Spiribacter roseus SSL50
========================

Carbohydrate-active enzymes of this genome, by CAZy family (locus or protein name [GenBank protein]).
Taxonomy ID: 1855875
Lineage: cellular organisms; Bacteria; Pseudomonadati; Pseudomonadota; Gammaproteobacteria; Chromatiales; Ectothiorhodospiraceae; Spiribacter
Glycoside Hydrolases (GH) in 9 proteins; GlycosylTransferases (GT) in 29 proteins; Carbohydrate Esterases (CE) in 2 proteins; Carbohydrate-Binding Modules (CBM) in 4 proteins

GH3
  BBH56_04055 [AUB78351.1]
GH15
  BBH56_07995 [AUB79039.1]
GH23+CBM50+CBM50
  BBH56_06250 [AUB78739.1]
GH23+CBM50+CBM50+CBM50
  BBH56_06320 [AUB78753.1]
GH103
  BBH56_03680 [AUB78290.1]
  BBH56_07180 [AUB78898.1]
GHnc
  BBH56_08405 [AUB79110.1]
  BBH56_03920 [AUB78328.1]
  BBH56_07185 [AUB78899.1]
GT2
  BBH56_04995 [AUB78514.1]
  BBH56_05570 [AUB78617.1]
  BBH56_02125 [AUB78023.1]
  BBH56_07615 [AUB78975.1]
  BBH56_09260 [AUB79268.1]
GT4
  BBH56_07715 [AUB78995.1]
  BBH56_09240 (fragment) [AUB79264.1]
  BBH56_08145 [AUB79067.1]
  BBH56_08320 (fragment) [AUB79095.1]
  BBH56_08300 [AUB79478.1]
  BBH56_09255 (fragment) [AUB79267.1]
  BBH56_06040 [AUB78700.1]
  BBH56_08310 [AUB79094.1]
  BBH56_09250 [AUB79266.1]
  BBH56_01435 [AUB79340.1]
  BBH56_09500 [AUB79309.1]
  BBH56_07690 [AUB78990.1]
GT4+GT4+GT4
  BBH56_07665 [AUB78985.1]
GT9
  BBH56_09245 [AUB79265.1]
  BBH56_09290 [AUB79273.1]
  BBH56_09270 [AUB79270.1]
GT19
  BBH56_04290 [AUB78390.1]
GT20
  BBH56_08000 [AUB79040.1]
GT28
  BBH56_06845 [AUB79449.1]
GT30
  BBH56_09295 [AUB79274.1]
GT51
  BBH56_00520 [AUB77748.1]
GT119
  BBH56_06850 [AUB78844.1]
  BBH56_07175 [AUB79458.1]
GT121
  BBH56_08290 [AUB79476.1]
CE4
  BBH56_00005 [AUB77656.1]
CE11
  BBH56_06810 [AUB78837.1]
CBM50
  BBH56_04210 [AUB79399.1]
  BBH56_01870 [AUB77983.1]